Peptidoglycan biosynthesis in Blastococcus aggregatus

Class: Cell wall biogenesis. Proteins placed by automatic annotation (unreviewed entries).

Member: D-alanine--D-alanine ligase (EC 6.3.2.4). Genes: ddl (SAMN05660748_1365, A0A285V3L8), ddl (SAMN05660748_4052, A0A285VE40)
  2 D-alanine + ATP = D-alanyl-D-alanine + ADP + phosphate + H(+) [RHEA:11224]
Member: UDP-N-acetylmuramate dehydrogenase (EC 1.3.1.98). Genes: murB (SAMN05660748_1940, A0A285V9N4)
  UDP-N-acetyl-alpha-D-muramate + NADP(+) = UDP-N-acetyl-3-O-(1-carboxyvinyl)-alpha-D-glucosamine + NADPH + H(+) [RHEA:12248]
Member: glutamate racemase (EC 5.1.1.3). Genes: murI (SAMN05660748_0263, A0A285UXB7)
  L-glutamate = D-glutamate [RHEA:12813]
Member: UDP-N-acetylmuramoyl-L-alanine--D-glutamate ligase (EC 6.3.2.9). Genes: murD (SAMN05660748_3457, A0A285VAU0)
  UDP-N-acetyl-alpha-D-muramoyl-L-alanine + D-glutamate + ATP = UDP-N-acetyl-alpha-D-muramoyl-L-alanyl-D-glutamate + ADP + phosphate + H(+) [RHEA:16429]
Member: UDP-N-acetylglucosamine 1-carboxyvinyltransferase (EC 2.5.1.7). Genes: murA (SAMN05660748_1457, A0A285V3X9)
  phosphoenolpyruvate + UDP-N-acetyl-alpha-D-glucosamine = UDP-N-acetyl-3-O-(1-carboxyvinyl)-alpha-D-glucosamine + phosphate [RHEA:18681]
Member: UDP-N-acetylmuramate--L-alanine ligase (EC 6.3.2.8). Genes: murC (SAMN05660748_3454, A0A285V9A1)
  UDP-N-acetyl-alpha-D-muramate + L-alanine + ATP = UDP-N-acetyl-alpha-D-muramoyl-L-alanine + ADP + phosphate + H(+) [RHEA:23372]
Member: UDP-N-acetylmuramoyl-L-alanyl-D-glutamate--2,6-diaminopimelate ligase (EC 6.3.2.13). Genes: murE (SAMN05660748_3460, A0A285VDZ5)
  UDP-N-acetyl-alpha-D-muramoyl-L-alanyl-D-glutamate + meso-2,6-diaminopimelate + ATP = UDP-N-acetyl-alpha-D-muramoyl-L-alanyl-gamma-D-glutamyl-meso-2,6-diaminopimelate + ADP + phosphate + H(+) [RHEA:23676]
Member: UDP-N-acetylmuramoyl-tripeptide--D-alanyl-D-alanine ligase (EC 6.3.2.10). Genes: murF (SAMN05660748_3459, A0A285V9G2)
  D-alanyl-D-alanine + UDP-N-acetyl-alpha-D-muramoyl-L-alanyl-gamma-D-glutamyl-meso-2,6-diaminopimelate + ATP = UDP-N-acetyl-alpha-D-muramoyl-L-alanyl-gamma-D-glutamyl-meso-2,6-diaminopimeloyl-D-alanyl-D-alanine + ADP + phosphate + H(+) [RHEA:28374]
Member: phospho-N-acetylmuramoyl-pentapeptide-transferase (EC 2.7.8.13). Genes: mraY (SAMN05660748_3458, A0A285V9E6)
  UDP-N-acetyl-alpha-D-muramoyl-L-alanyl-gamma-D-glutamyl-meso-2,6-diaminopimeloyl-D-alanyl-D-alanine + di-trans,octa-cis-undecaprenyl phosphate = di-trans,octa-cis-undecaprenyl diphospho-N-acetyl-alpha-D-muramoyl-L-alanyl-D-glutamyl-meso-2,6-diaminopimeloyl-D-alanyl-D-alanine + UMP [RHEA:28386]
Member: undecaprenyldiphospho-muramoylpentapeptide beta-N-acetylglucosaminyltransferase (EC 2.4.1.227). Genes: murG (SAMN05660748_3455, A0A285VCA6)
  di-trans,octa-cis-undecaprenyl diphospho-N-acetyl-alpha-D-muramoyl-L-alanyl-D-glutamyl-meso-2,6-diaminopimeloyl-D-alanyl-D-alanine + UDP-N-acetyl-alpha-D-glucosamine = di-trans,octa-cis-undecaprenyl diphospho-[N-acetyl-alpha-D-glucosaminyl-(1->4)]-N-acetyl-alpha-D-muramoyl-L-alanyl-D-glutamyl-meso-2,6-diaminopimeloyl-D-alanyl-D-alanine + UDP + H(+) [RHEA:31227]
Other members. Genes: SAMN05660748_0215 (A0A285UYG8)
